Organism: Nocardia colli. Proteins placed by automatic annotation (unreviewed entries).

Other members. Genes: F3087_39195 (A0A5N0DY70), F3087_16840 (A0A5N0EI64)

Pathway: methylamine degradation (one-carbon metabolism) in Nocardia colli.
